A KEGG organism pathway
Organism: Phaeobacter piscinae (Prokaryotes > Bacteria > Alphaproteobacteria > Phaeobacter)
Genes are placed on KEGG's reference pathway by orthology. The organism may not use every step.

Reactions
  6-Sulfo-beta-D-quinovose <=> 6-Deoxy-6-sulfo-D-fructose (R10765, EC 5.3.1.31). Catalysed by sulfoquinovose isomerase: PhaeoP14_01568.
  6-Dehydro-D-glucose => D-Glucose. D-Glucose + NADP+ <=> 6-Dehydro-D-glucose + NADPH + H+ (R12997, EC 1.1.1.432). Catalysed by 6-dehydroglucose reductase: PhaeoP14_01229.
  Links (2S)-2,3-Dihydroxypropane-1-sulfonate and 2-Oxo-3-hydroxypropane-1-sulfonate. (2S)-2,3-Dihydroxypropane-1-sulfonate + NADP+ <=> 2-Oxo-3-hydroxypropane-1-sulfonate + NADPH + H+ (R13574, EC 1.1.1.-). Catalysed by (S)-2,3-Dihydroxypropane-1-sulfonate 2-dehydrogenase: PhaeoP14_00695.
  Links 2-Oxo-3-hydroxypropane-1-sulfonate and (R)-2,3-Dihydroxypropane-1-sulfonate. 2-Oxo-3-hydroxypropane-1-sulfonate + NADH + H+ <=> (R)-2,3-Dihydroxypropane-1-sulfonate + NAD+ (R13575, EC 1.1.1.-). Catalysed by (R)-2,3-Dihydroxypropane-1-sulfonate 2-dehydrogenase: PhaeoP14_00694.
  Links (R)-2,3-Dihydroxypropane-1-sulfonate and (2R)-3-Sulfolactate. (R)-2,3-Dihydroxypropane-1-sulfonate + 2 NAD+ + H2O <=> (2R)-3-Sulfolactate + 2 NADH + 2 H+ (R09545, EC 1.1.1.308). Catalysed by sulfopropanediol 3-dehydrogenase: hisD1 (PhaeoP14_00696).
  (2R)-3-Sulfolactate <=> 3-Sulfopyruvate. (2R)-3-Sulfolactate + NAD+ <=> 3-Sulfopyruvate + NADH + H+ (R07136, EC 1.1.1.37). Catalysed by malate dehydrogenase: mdh (PhaeoP14_00282).
  Links (2R)-3-Sulfolactate and 3-Sulfopyruvate. (2R)-3-Sulfolactate + NADP+ <=> 3-Sulfopyruvate + NADPH + H+ (R07137, EC 1.1.1.338). Catalysed by (2R)-3-sulfolactate dehydrogenase (NADP+): PhaeoP14_03602.

Other genes on the map
  ssuD (PhaeoP14_01228): alkanesulfonate monooxygenase SsuD [K26058; EC 1.14.14.181]
  PhaeoP14_01212: nitrilotriacetate monooxygenase component B-like protein [K28637; EC 1.5.1.42]

The pathway described above: Sulfoquinovose metabolism - Phaeobacter piscinae
KEGG pathway ppic00566

Modules complete in this genome
  Sulfoquinovose degradation, sulfoquinovose => glucose (M01051)
